# Carbohydrate metabolism > starch metabolism > degradation > dephosphorylation > phosphoglucan phosphatase (SEX4)

Organism: Avicennia marina
Source: MapMan bin assignment (PLAZA 5.0)

Genes assigned to this bin (2):
- MSTRG.9122
- MSTRG.27509

Identifier: 3.2.3.2.1
Parent bin: Carbohydrate metabolism > starch metabolism > degradation > dephosphorylation
